Lipid metabolism > phytosterol biosynthesis > plant sterol pathway > obtusifoliol 14-alpha demethylase
Oryza alta, MapMan bin assignment (PLAZA 5.0)

Identifier: 5.5.1.2
Parent bin: Lipid metabolism > phytosterol biosynthesis > plant sterol pathway

Genes assigned to this bin (10):
- GWHGAZTO012221
- GWHGAZTO018052
- GWHGAZTO043741
- GWHGAZTO044614
- GWHGAZTO044615
- GWHGAZTO064248
- GWHGAZTO069667
- GWHGAZTO069668
- GWHGAZTO083761
- GWHGAZTO092117
